Organism: Lolium perenne
Source: MapMan bin assignment (PLAZA 5.0)

Hydroxymethyltransferase (3):
V3.Lp_chr3_0G20702, V3.Lp_chr3_0G24862, V3.Lp_chr4_0G16226

MapMan bin: Amino acid metabolism > biosynthesis > serine family > glycine
Identifier: 4.1.4.3
Parent bin: Amino acid metabolism > biosynthesis > serine family
Child terms with annotated genes: Amino acid metabolism > biosynthesis > serine family > glycine > serine hydroxymethyltransferase (SHM) (3)
